Lipid metabolism > lipid degradation > glycerol metabolism > glycerol-3-phosphatase
Medicago truncatula, MapMan bin assignment (PLAZA 5.0)

Identifier: 5.7.4.1
Parent bin: Lipid metabolism > lipid degradation > glycerol metabolism

Genes assigned to this bin (1):
- Medtr4g128090
